Organism: Lotus japonicus
Source: MapMan bin assignment (MapMan store resource 543)

Genes assigned to this bin (1):
- lotjagi3g1v0464400

MapMan bin: Lipid metabolism > fatty acid metabolism > fatty acid degradation > glyoxylate cycle > isocitrate lyase
Identifier: 5.1.9.6.3
Parent bin: Lipid metabolism > fatty acid metabolism > fatty acid degradation > glyoxylate cycle
